Organism: Mus musculus (translated from human by orthology)

Regulation collected from pathway and interaction resources:
1. Foxp3 (Forkhead box protein P3) regulates transcription of [this gene product] [HTRIdb; PMID 20554955]
2. Binding partners, no direction known: Cpsf6 [HPRD, SPIKE; PMID 16189514, 16713569]; Dazap2 [HPRD, HuRI, IntAct, SPIKE; PMID 16189514, 25416956, 32296183, 16713569]; Eif4ebp1 [InnateDB, SPIKE; PMID 17353931, 17145710]; Htt [IntAct, Lit-BM-17; PMID 17500595, 23275563, 32814053]; Rnf123 [HINT, HPRD, IntAct, SPIKE; PMID 15531880, 17353931, 33961781]; Trim2 [HuRI, IntAct; PMID 21516116, 25416956, 32296183]; Ubb [HINT, HuRI, IntAct; PMID 33961781, 32296183]; Ubc [HINT, IntAct; PMID 28190767, 32296183]

Target: Ubac1
Identifier: Q8VDI7
Protein name: Ubiquitin-associated domain-containing protein 1